Organism: Mus musculus (translated from human by orthology)

Regulation collected from pathway and interaction resources:
1. Atm (Serine-protein kinase ATM) acts on [this gene product] [SPIKE; PMID 17525332]
2. Foxp3 (Forkhead box protein P3) regulates transcription of [this gene product] [HTRIdb; PMID 20554955]
3. Binding partners, no direction known: Abhd16a [HPRD, SPIKE; PMID 14667819, 16189514]

Target: Gprc5c
Identifier: B7FAT7